Organism: Mesosutterella multiformis. Proteins placed by automatic annotation (unreviewed entries).

Other members. Genes: lspA (MESMUL_10110, A0A388SBG5)

Pathway: lipoprotein biosynthesis (signal peptide cleavage) (protein modification) in Mesosutterella multiformis.
